Organism: Secale cereale
Source: MapMan bin assignment (PLAZA 5.0)

Metabolite transporter (74):
GWHGASIY019409, GWHGASIY006959, GWHGASIY038268, GWHGASIY035379, GWHGASIY033745, GWHGASIY039097, GWHGASIY004235, GWHGASIY010274, GWHGASIY008592, GWHGASIY028034, GWHGASIY011584, GWHGASIY000282, GWHGASIY027770, GWHGASIY030626, GWHGASIY027510, GWHGASIY038968, GWHGASIY036669, GWHGASIY020395, GWHGASIY034337, GWHGASIY002305, GWHGASIY021539, GWHGASIY026645, GWHGASIY006963, GWHGASIY040102, GWHGASIY012112,
GWHGASIY028586, GWHGASIY035633, GWHGASIY035081, GWHGASIY007972, GWHGASIY018628, GWHGASIY018632, GWHGASIY035571, GWHGASIY037554, GWHGASIY011590, GWHGASIY040836, GWHGASIY008860, GWHGASIY018629, GWHGASIY032675, GWHGASIY002307, GWHGASIY005086, GWHGASIY000213, GWHGASIY027366, GWHGASIY041482, GWHGASIY003976, GWHGASIY004517, GWHGASIY020392, GWHGASIY042514, GWHGASIY022139, GWHGASIY019401, GWHGASIY037553,
GWHGASIY035078, GWHGASIY035080, GWHGASIY020326, GWHGASIY028033, GWHGASIY011596, GWHGASIY020320, GWHGASIY022266, GWHGASIY007758, GWHGASIY025436, GWHGASIY004686, GWHGASIY020389, GWHGASIY015716, GWHGASIY007974, GWHGASIY041288, GWHGASIY035077, GWHGASIY028032, GWHGASIY008594, GWHGASIY020394, GWHGASIY039067, GWHGASIY034336, GWHGASIY042727, GWHGASIY037116, GWHGASIY016077, GWHGASIY000280

Metabolite transporter (1):
GWHGASIY029719

Metal-citrate complex transporter (6):
GWHGASIY003976, GWHGASIY012423, GWHGASIY019478, GWHGASIY027301, GWHGASIY038184, GWHGASIY043257

MapMan bin: Solute transport > carrier-mediated transport > MOP superfamily > MATE family
Identifier: 24.2.4.1
Parent bin: Solute transport > carrier-mediated transport > MOP superfamily
Child terms with annotated genes: Solute transport > carrier-mediated transport > MOP superfamily > MATE family > metabolite transporter (DTX) (74); Solute transport > carrier-mediated transport > MOP superfamily > MATE family > metabolite transporter (EDS5) (1); Solute transport > carrier-mediated transport > MOP superfamily > MATE family > metal-citrate complex transporter (FRD) (6)
